EMBL GEMs Spiroplasma apis B31: Glycolysis / Gluconeogenesis
Organism: Spiroplasma apis B31
15 reactions and 22 genes.
The model file names no subsystems; reactions are grouped by the subsystem or pathway that their identifiers have in BiGG, VMH, KEGG or MetaCyc, so a group may be only a fragment of its pathway.

1. Enolase (ENO), EC 4.2.1.11
   D-Glycerate 2-phosphate <=> H2O + Phosphoenolpyruvate  (cytosol)
   Genes: WP_023788957.1

2. Pyruvate kinase (PYK), EC 2.7.1.40
   ADP + H+ + Phosphoenolpyruvate => ATP + Pyruvate  (cytosol)
   Genes: WP_023788962.1 or WP_023788971.1

3. L-lactate dehydrogenase (LDH_L), EC 1.1.1.27
   L-Lactate + NAD+ <=> H+ + NADH + Pyruvate  (cytosol)
   Genes: WP_023788856.1

4. Pyruvate dehydrogenase (PDH), EC 2.3.1.12
   CoA + NAD+ + Pyruvate => Acetyl-CoA + CO2 + NADH  (cytosol)
   Genes: (WP_023790207.1 and WP_023790209.1 and WP_023790211.1) or (WP_023790207.1 and WP_023790209.1 and WP_023790211.1 and WP_023790213.1)

5. Glucose 6 phosphate isomerase (G6PI3), EC 5.3.1.9
   Beta D glucose 6 phosphate <=> D-Fructose 6-phosphate  (cytosol)

6. Phosphofructokinase (PFK), EC 2.7.1.11
   ATP + D-Fructose 6-phosphate => ADP + D-Fructose 1,6-bisphosphate + H+  (cytosol)
   Genes: WP_023788961.1

7. Fructose-bisphosphate aldolase (FBA), EC 4.1.2.13
   D-Fructose 1,6-bisphosphate <=> Dihydroxyacetone phosphate + Glyceraldehyde 3-phosphate  (cytosol)
   Genes: WP_023788964.1 or WP_023790261.1

8. Triose-phosphate isomerase (TPI), EC 5.3.1.1
   Dihydroxyacetone phosphate <=> Glyceraldehyde 3-phosphate  (cytosol)
   Genes: WP_023788925.1

9. Glyceraldehyde-3-phosphate dehydrogenase (GAPD), EC 1.2.1.59
   Glyceraldehyde 3-phosphate + NAD+ + Phosphate <=> 3-Phospho-D-glyceroyl phosphate + H+ + NADH  (cytosol)
   Genes: WP_023790043.1

10. Phosphoglycerate kinase (PGK), EC 2.7.2.3
   3-Phospho-D-glycerate + ATP <=> 3-Phospho-D-glyceroyl phosphate + ADP  (cytosol)
   Genes: WP_023788925.1 or WP_023790039.1

11. Fructose-bisphosphatase (FBP), EC 3.1.3.11
   D-Fructose 1,6-bisphosphate + H2O => D-Fructose 6-phosphate + Phosphate  (cytosol)
   Genes: WP_023789071.1

12. Glucose-6-phosphate isomerase (PGI), EC 5.3.1.9
   D-Glucose 6-phosphate <=> D-Fructose 6-phosphate  (cytosol)
   Genes: WP_023789869.1

13. Phosphoglycerate mutase (PGM), EC 5.4.2.12
   D-Glycerate 2-phosphate <=> 3-Phospho-D-glycerate  (cytosol)
   Genes: WP_023788927.1

14. Glucose-6-phosphate phosphatase (G6PP), EC 3.1.3.9
   D-Glucose 6-phosphate + H2O => D-Glucose + Phosphate  (cytosol)
   Genes: WP_023788926.1 or WP_023789643.1

15. Hexokinase (D-glucose:ATP) (HEX1), EC 2.7.1.2
   ATP + D-Glucose => ADP + D-Glucose 6-phosphate + H+  (cytosol)
   Genes: WP_023788948.1 or WP_023789473.1 or WP_023789921.1